Target: Tnc
Organism: Rattus norvegicus (translated from human by orthology)
Identifier: A0A8I6ARC1

Regulation collected from pathway and interaction resources:
Egfr acts on Tnc [HPRD, PhosphoPoint; PMID 11470832]
Vcan acts on Tnc [Cellinker; PMID 16045811]
Signalling regulators without a cited paper, each activates Tnc: A6HTK6, Prrx1, Smad3, Tgfb1 [Wang]
Ets1 induces transcription of Tnc [DoRothEA-A, ExTRI, GOA, NTNU.Curated, RegNetwork, SIGNOR, TRED, TRRUST, DoRothEA confidence A; PMID 10618716, 14734780, 15001984, 16245312]
Sp1 (Transcription factor Sp1) induces transcription of Tnc [ExTRI, NTNU.Curated, SIGNOR, TRRUST, DoRothEA confidence D; PMID 10618716, 15001984, 16245312]
Ets2 induces transcription of Tnc [ExTRI, GEREDB, NTNU.Curated, TRRUST, DoRothEA confidence D; PMID 10618716, 16245312]
Fli1 induces transcription of Tnc [ExTRI, NTNU.Curated, RegNetwork, TRED, DoRothEA confidence D; PMID 10618716, 16245312]
Prrx1 (Paired mesoderm homeobox protein 1) induces transcription of Tnc [ExTRI, NTNU.Curated; PMID 11463719, 12741393]
Rela induces transcription of Tnc [ExTRI, NTNU.Curated, ReMap, TRRUST, DoRothEA confidence A; PMID 20723226, 9154819]
A6JIQ4 induces transcription of Tnc [ExTRI, NTNU.Curated; PMID 21705668]
A6JL60 induces transcription of Tnc [ExTRI, NTNU.Curated; PMID 10618716]
Atf4 (Cyclic AMP-dependent transcription factor ATF-4) induces transcription of Tnc [ExTRI, NTNU.Curated; PMID 22507839]
Esr1 regulates transcription of Tnc [HTRIdb; PMID 18414489]
Esr2 induces transcription of Tnc [HTRI, HTRIdb, DoRothEA confidence D; PMID 20034404]
Ewsr1 induces transcription of Tnc [ExTRI, NTNU.Curated; PMID 12557222]
Fosb (Protein FosB) induces transcription of Tnc [ExTRI, NTNU.Curated; PMID 21996678]
Gata6 (Transcription factor GATA-6) represses transcription of Tnc [ExTRI, NTNU.Curated; PMID 18177748]
Hoxa5 induces transcription of Tnc [ExTRI, NTNU.Curated; PMID 1372434]
Jun (Transcription factor Jun) induces transcription of Tnc [ExTRI, RegNetwork, TRED, TRRUST, DoRothEA confidence A; PMID 9154819]
Nfkb1 induces transcription of Tnc [RegNetwork, TRED, TRRUST, DoRothEA confidence A; PMID 20723226]
Otx2 represses transcription of Tnc [ExTRI, NTNU.Curated; PMID 9174161]
Prrx2 induces transcription of Tnc [ExTRI, NTNU.Curated; PMID 11244566]
Rbpj induces transcription of Tnc [ExTRI, NTNU.Curated; PMID 19147558]
Smad3 (SMAD family member 3) induces transcription of Tnc [ExTRI, NTNU.Curated, ReMap, RegNetwork, TFactS, TRED, TRRUST, DoRothEA confidence A; PMID 15001984]
Smad4 (SMAD family member 4) induces transcription of Tnc [ExTRI, GEREDB, NTNU.Curated, RegNetwork, TFactS, TRED, TRRUST, DoRothEA confidence A; PMID 15001984]
Sox4 induces transcription of Tnc [ExTRI, NTNU.Curated; PMID 19147588]